Urea cycle in Acetoanaerobium noterae

Class: Nitrogen metabolism. Proteins placed by automatic annotation (unreviewed entries).

Sub-pathway: L-ornithine and urea from L-arginine
Step 1 of 1: arginase (EC 3.5.3.1). Genes: SAMN02745120_1256 (A0A1T5AY29)
  L-arginine + H2O = urea + L-ornithine [RHEA:20569]
